XMP biosynthesis via salvage pathway in Paenibacillus aquistagni

Class: Purine metabolism. Proteins placed by automatic annotation (unreviewed entries).

Sub-pathway: XMP from xanthine
Step 1 of 1: xanthine phosphoribosyltransferase (EC 2.4.2.22). Genes: xpt (SAMN06295960_2042, A0A1X7K3P7)
  XMP + diphosphate = xanthine + 5-phospho-alpha-D-ribose 1-diphosphate [RHEA:10800]
